# Dialister pneumosintes F0677

Carbohydrate-active enzymes of this genome, by CAZy family (locus or protein name [GenBank protein]).
Taxonomy ID: 39950
Lineage: cellular organisms; Bacteria; Bacillati; Bacillota; Negativicutes; Veillonellales; Veillonellaceae; Dialister
Glycoside Hydrolases (GH) in 2 proteins; GlycosylTransferases (GT) in 18 proteins; Carbohydrate Esterases (CE) in 1 proteins

GH23 (1): BCB69_04515 [AOH39655.1]
GH25 (1): BCB69_01605 [AOH38789.1]
GT2 (6): BCB69_05845 [AOH39504.1]; BCB69_04405 [AOH39264.1]; BCB69_05850 [AOH39505.1]; BCB69_04970 [AOH39354.1]; BCB69_05385 [AOH39426.1]; BCB69_05840 [AOH39503.1]
GT4 (1): BCB69_05885 [AOH39512.1]
GT9 (1): BCB69_02700 [AOH38976.1]
GT19 (1): BCB69_01435 [AOH38760.1]
GT26 (1): BCB69_04420 [AOH39267.1]
GT28 (2): BCB69_02340 [AOH38912.1]; BCB69_02740 [AOH38984.1]
GT30 (1): BCB69_01445 [AOH38761.1]
GT51 (2): BCB69_00435 [AOH38594.1]; BCB69_05285 [AOH39673.1]
GT119 (2): BCB69_02025 [AOH39610.1]; BCB69_03155 [AOH39053.1]
GT121 (1): BCB69_01020 [AOH38697.1]
CE11 (1): BCB69_04855 (fragment) [AOH39337.1]